Organism: Solanum lycopersicum
Source: MapMan bin assignment (PLAZA 5.0)

3-O-glycosyltransferase (4):
- LOC101256719 (scopoletin glucosyltransferase-like)
- LOC101257511 (scopoletin glucosyltransferase-like)
- LOC101258702 (scopoletin glucosyltransferase-like)
- twi1 (scopoletin glucosyltransferase)

Subgroup 2 (2):
- LOC101260093 (anthocyanidin 3-O-glucosyltransferase)
- Solyc07g006720.4

Rhamnosyltransferase (1):
Solyc03g114710.4

MapMan bin: Secondary metabolism > phenolics > flavonoid biosynthesis > flavonol glycosides
Identifier: 9.2.2.7
Parent bin: Secondary metabolism > phenolics > flavonoid biosynthesis
Child terms with annotated genes: Secondary metabolism > phenolics > flavonoid biosynthesis > flavonol glycosides > flavonol 3-O-glycosyltransferase (4); Secondary metabolism > phenolics > flavonoid biosynthesis > flavonol glycosides > flavonol-3-O-rhamnosyltransferase (2); Secondary metabolism > phenolics > flavonoid biosynthesis > flavonol glycosides > flavonol-3-O-glycoside rhamnosyltransferase (1)
